MapMan bin: RNA processing > RNA modification > mRNA methylation > adenosine N6-methylation > adenosine N6-methyltransferase complex > component MTB
Species: Oryza sativa ssp. indica
Database: MapMan bin assignment (PLAZA 5.0)
Identifier: 16.5.8.1.1.2
Parent bin: RNA processing > RNA modification > mRNA methylation > adenosine N6-methylation > adenosine N6-methyltransferase complex

Genes assigned to this bin (3):
- OsR498G0100621700.01
- OsR498G0305231800.01
- OsR498G1018816100.01
